Cell wall organisation > lignin > monolignol biosynthesis > p-coumaroyl shikimate/quinate 3'-hydroxylase (C3'H)
Brassica oleracea, MapMan bin assignment (PLAZA 5.0)

Identifier: 21.6.1.2
Parent bin: Cell wall organisation > lignin > monolignol biosynthesis

Genes assigned to this bin (4):
BolC3t15111H BolC4t21875H BolC4t28370H BolC6t38438H
